CDP-diacylglycerol biosynthesis in Strix occidentalis caurina

Class: Phospholipid metabolism. Proteins placed by automatic annotation (unreviewed entries).

Sub-pathway: CDP-diacylglycerol from sn-glycerol 3-phosphate
Step 1 of 3: glycerol-3-phosphate 1-O-acyltransferase (EC 2.3.1.15). Genes: ENSSOCG00000003701.1 (A0A8D0ETQ9)
  sn-glycerol 3-phosphate + an acyl-CoA = a 1-acyl-sn-glycero-3-phosphate + CoA [RHEA:15325]
  sn-glycerol 3-phosphate + hexadecanoyl-CoA = 1-hexadecanoyl-sn-glycero-3-phosphate + CoA [RHEA:35723]
  sn-glycerol 3-phosphate + (9Z)-octadecenoyl-CoA = 1-(9Z-octadecenoyl)-sn-glycero-3-phosphate + CoA [RHEA:37199]
  dodecanoyl-CoA + sn-glycerol 3-phosphate = 1-dodecanoyl-sn-glycerol 3-phosphate + CoA [RHEA:35727]
  (9Z,12Z)-octadecadienoyl-CoA + sn-glycerol 3-phosphate = 1-(9Z,12Z)-octadecadienoyl-sn-glycero-3-phosphate + CoA [RHEA:37203]
  sn-glycerol 3-phosphate + octadecanoyl-CoA = 1-octadecanoyl-sn-glycero-3-phosphate + CoA [RHEA:37195]
  1-acyl-sn-glycero-3-phospho-(1'-sn-glycerol) + an acyl-CoA = a 1,2-diacyl-sn-glycero-3-phospho-(1'-sn-glycerol) + CoA [RHEA:33203]
Step 3 of 3: phosphatidate cytidylyltransferase (EC 2.7.7.41). Genes: ENSSOCG00000005332.1 (A0A8D0EX19)
  a 1,2-diacyl-sn-glycero-3-phosphate + CTP + H(+) = a CDP-1,2-diacyl-sn-glycerol + diphosphate [RHEA:16229]
  1-octadecanoyl-2-(5Z,8Z,11Z,14Z-eicosatetraenoyl)-sn-glycero-3-phosphate + CTP + H(+) = 1-octadecanoyl-2-(5Z,8Z,11Z,14Z-eicosatetraenoyl)-sn-glycero-3-cytidine-5'-diphosphate + diphosphate [RHEA:45648]
  1-octadecanoyl-2-(4Z,7Z,10Z,13Z,16Z,19Z-docosahexaenoyl)-sn-glycero-3-phosphate + CTP + H(+) = 1-octadecanoyl-2-(4Z,7Z,10Z,13Z,16Z,19Z-docosahexaenoyl)-sn-glycero-3-cytidine-5'-diphosphate + diphosphate [RHEA:45668]
  1,2-di-(9Z-octadecenoyl)-sn-glycero-3-phosphate + CTP + H(+) = 1,2-di-(9Z-octadecenoyl)-sn-glycero-3-cytidine-5'-diphosphate + diphosphate [RHEA:45676]
  1,2-di-(5Z,8Z,11Z,14Z)-eicosatetraenoyl-sn-glycero-3-phosphate + CTP + H(+) = 1,2-di-(5Z,8Z,11Z,14Z-eicosatetraenoyl)-sn-glycero-3-cytidine-5'-diphosphate + diphosphate [RHEA:45656]
  1-octadecanoyl-2-(9Z,12Z-octadecadienoyl)-sn-glycero-3-phosphate + CTP + H(+) = 1-octadecanoyl-2-(9Z,12Z-octadecadienoyl)-sn-glycero-3-cytidine-5'-diphosphate + diphosphate [RHEA:45660]
  1-hexadecanoyl-2-(5Z,8Z,11Z,14Z-eicosatetraenoyl)-sn-glycero-3-phosphate + CTP + H(+) = 1-hexadecanoyl-2-(5Z,8Z,11Z,14Z-eicosatetraenoyl)-sn-glycero-3-cytidine-5'-diphosphate + diphosphate [RHEA:45652]
  1,2-di-(9Z,12Z-octadecadienoyl)-sn-glycero-3-phosphate + CTP + H(+) = 1,2-di-(9Z,12Z-octadecadienoyl)-sn-glycero-3-cytidine-5'-diphosphate + diphosphate [RHEA:45672]
  1-octadecanoyl-2-(9Z-octadecenoyl)-sn-glycero-3-phosphate + CTP + H(+) = 1-octadecanoyl-2-(9Z-octadecenoyl)-sn-glycero-3-cytidine-5'-diphosphate + diphosphate [RHEA:45664]
Step 3 of 3: phosphatidate cytidylyltransferase (EC 2.7.7.41). Genes: ENSSOCG00000005332.1 (A0A8D0EZI2)
  a 1,2-diacyl-sn-glycero-3-phosphate + CTP + H(+) = a CDP-1,2-diacyl-sn-glycerol + diphosphate [RHEA:16229]
  1-hexadecanoyl-2-(5Z,8Z,11Z,14Z-eicosatetraenoyl)-sn-glycero-3-phosphate + CTP + H(+) = 1-hexadecanoyl-2-(5Z,8Z,11Z,14Z-eicosatetraenoyl)-sn-glycero-3-cytidine-5'-diphosphate + diphosphate [RHEA:45652]
  1-octadecanoyl-2-(4Z,7Z,10Z,13Z,16Z,19Z-docosahexaenoyl)-sn-glycero-3-phosphate + CTP + H(+) = 1-octadecanoyl-2-(4Z,7Z,10Z,13Z,16Z,19Z-docosahexaenoyl)-sn-glycero-3-cytidine-5'-diphosphate + diphosphate [RHEA:45668]
  1-octadecanoyl-2-(9Z-octadecenoyl)-sn-glycero-3-phosphate + CTP + H(+) = 1-octadecanoyl-2-(9Z-octadecenoyl)-sn-glycero-3-cytidine-5'-diphosphate + diphosphate [RHEA:45664]
  1,2-di-(9Z-octadecenoyl)-sn-glycero-3-phosphate + CTP + H(+) = 1,2-di-(9Z-octadecenoyl)-sn-glycero-3-cytidine-5'-diphosphate + diphosphate [RHEA:45676]
  1-octadecanoyl-2-(9Z,12Z-octadecadienoyl)-sn-glycero-3-phosphate + CTP + H(+) = 1-octadecanoyl-2-(9Z,12Z-octadecadienoyl)-sn-glycero-3-cytidine-5'-diphosphate + diphosphate [RHEA:45660]
  1-octadecanoyl-2-(5Z,8Z,11Z,14Z-eicosatetraenoyl)-sn-glycero-3-phosphate + CTP + H(+) = 1-octadecanoyl-2-(5Z,8Z,11Z,14Z-eicosatetraenoyl)-sn-glycero-3-cytidine-5'-diphosphate + diphosphate [RHEA:45648]
  1,2-di-(5Z,8Z,11Z,14Z)-eicosatetraenoyl-sn-glycero-3-phosphate + CTP + H(+) = 1,2-di-(5Z,8Z,11Z,14Z-eicosatetraenoyl)-sn-glycero-3-cytidine-5'-diphosphate + diphosphate [RHEA:45656]
  1,2-di-(9Z,12Z-octadecadienoyl)-sn-glycero-3-phosphate + CTP + H(+) = 1,2-di-(9Z,12Z-octadecadienoyl)-sn-glycero-3-cytidine-5'-diphosphate + diphosphate [RHEA:45672]
Step 3 of 3: phosphatidate cytidylyltransferase (EC 2.7.7.41). Genes: ENSSOCG00000005332.1 (A0A8D0EW47)
  a 1,2-diacyl-sn-glycero-3-phosphate + CTP + H(+) = a CDP-1,2-diacyl-sn-glycerol + diphosphate [RHEA:16229]
  1-hexadecanoyl-2-(5Z,8Z,11Z,14Z-eicosatetraenoyl)-sn-glycero-3-phosphate + CTP + H(+) = 1-hexadecanoyl-2-(5Z,8Z,11Z,14Z-eicosatetraenoyl)-sn-glycero-3-cytidine-5'-diphosphate + diphosphate [RHEA:45652]
  1,2-di-(9Z-octadecenoyl)-sn-glycero-3-phosphate + CTP + H(+) = 1,2-di-(9Z-octadecenoyl)-sn-glycero-3-cytidine-5'-diphosphate + diphosphate [RHEA:45676]
  1-octadecanoyl-2-(4Z,7Z,10Z,13Z,16Z,19Z-docosahexaenoyl)-sn-glycero-3-phosphate + CTP + H(+) = 1-octadecanoyl-2-(4Z,7Z,10Z,13Z,16Z,19Z-docosahexaenoyl)-sn-glycero-3-cytidine-5'-diphosphate + diphosphate [RHEA:45668]
  1,2-di-(5Z,8Z,11Z,14Z)-eicosatetraenoyl-sn-glycero-3-phosphate + CTP + H(+) = 1,2-di-(5Z,8Z,11Z,14Z-eicosatetraenoyl)-sn-glycero-3-cytidine-5'-diphosphate + diphosphate [RHEA:45656]
  1-octadecanoyl-2-(9Z-octadecenoyl)-sn-glycero-3-phosphate + CTP + H(+) = 1-octadecanoyl-2-(9Z-octadecenoyl)-sn-glycero-3-cytidine-5'-diphosphate + diphosphate [RHEA:45664]
  1-octadecanoyl-2-(9Z,12Z-octadecadienoyl)-sn-glycero-3-phosphate + CTP + H(+) = 1-octadecanoyl-2-(9Z,12Z-octadecadienoyl)-sn-glycero-3-cytidine-5'-diphosphate + diphosphate [RHEA:45660]
  1-octadecanoyl-2-(5Z,8Z,11Z,14Z-eicosatetraenoyl)-sn-glycero-3-phosphate + CTP + H(+) = 1-octadecanoyl-2-(5Z,8Z,11Z,14Z-eicosatetraenoyl)-sn-glycero-3-cytidine-5'-diphosphate + diphosphate [RHEA:45648]
  1,2-di-(9Z,12Z-octadecadienoyl)-sn-glycero-3-phosphate + CTP + H(+) = 1,2-di-(9Z,12Z-octadecadienoyl)-sn-glycero-3-cytidine-5'-diphosphate + diphosphate [RHEA:45672]
Step 3 of 3: phosphatidate cytidylyltransferase (EC 2.7.7.41). Genes: ENSSOCG00000005332.1 (A0A8D0EX09)
  a 1,2-diacyl-sn-glycero-3-phosphate + CTP + H(+) = a CDP-1,2-diacyl-sn-glycerol + diphosphate [RHEA:16229]
  1,2-di-(5Z,8Z,11Z,14Z)-eicosatetraenoyl-sn-glycero-3-phosphate + CTP + H(+) = 1,2-di-(5Z,8Z,11Z,14Z-eicosatetraenoyl)-sn-glycero-3-cytidine-5'-diphosphate + diphosphate [RHEA:45656]
  1,2-di-(9Z,12Z-octadecadienoyl)-sn-glycero-3-phosphate + CTP + H(+) = 1,2-di-(9Z,12Z-octadecadienoyl)-sn-glycero-3-cytidine-5'-diphosphate + diphosphate [RHEA:45672]
  1-octadecanoyl-2-(9Z-octadecenoyl)-sn-glycero-3-phosphate + CTP + H(+) = 1-octadecanoyl-2-(9Z-octadecenoyl)-sn-glycero-3-cytidine-5'-diphosphate + diphosphate [RHEA:45664]
  1-hexadecanoyl-2-(5Z,8Z,11Z,14Z-eicosatetraenoyl)-sn-glycero-3-phosphate + CTP + H(+) = 1-hexadecanoyl-2-(5Z,8Z,11Z,14Z-eicosatetraenoyl)-sn-glycero-3-cytidine-5'-diphosphate + diphosphate [RHEA:45652]
  1-octadecanoyl-2-(4Z,7Z,10Z,13Z,16Z,19Z-docosahexaenoyl)-sn-glycero-3-phosphate + CTP + H(+) = 1-octadecanoyl-2-(4Z,7Z,10Z,13Z,16Z,19Z-docosahexaenoyl)-sn-glycero-3-cytidine-5'-diphosphate + diphosphate [RHEA:45668]
  1-octadecanoyl-2-(5Z,8Z,11Z,14Z-eicosatetraenoyl)-sn-glycero-3-phosphate + CTP + H(+) = 1-octadecanoyl-2-(5Z,8Z,11Z,14Z-eicosatetraenoyl)-sn-glycero-3-cytidine-5'-diphosphate + diphosphate [RHEA:45648]
  1-octadecanoyl-2-(9Z,12Z-octadecadienoyl)-sn-glycero-3-phosphate + CTP + H(+) = 1-octadecanoyl-2-(9Z,12Z-octadecadienoyl)-sn-glycero-3-cytidine-5'-diphosphate + diphosphate [RHEA:45660]
  1,2-di-(9Z-octadecenoyl)-sn-glycero-3-phosphate + CTP + H(+) = 1,2-di-(9Z-octadecenoyl)-sn-glycero-3-cytidine-5'-diphosphate + diphosphate [RHEA:45676]
Step 3 of 3: phosphatidate cytidylyltransferase (EC 2.7.7.41). Genes: ENSSOCG00000005332.1 (A0A8D0F0B4)
  a 1,2-diacyl-sn-glycero-3-phosphate + CTP + H(+) = a CDP-1,2-diacyl-sn-glycerol + diphosphate [RHEA:16229]
  1-octadecanoyl-2-(9Z,12Z-octadecadienoyl)-sn-glycero-3-phosphate + CTP + H(+) = 1-octadecanoyl-2-(9Z,12Z-octadecadienoyl)-sn-glycero-3-cytidine-5'-diphosphate + diphosphate [RHEA:45660]
  1,2-di-(9Z,12Z-octadecadienoyl)-sn-glycero-3-phosphate + CTP + H(+) = 1,2-di-(9Z,12Z-octadecadienoyl)-sn-glycero-3-cytidine-5'-diphosphate + diphosphate [RHEA:45672]
  1-octadecanoyl-2-(5Z,8Z,11Z,14Z-eicosatetraenoyl)-sn-glycero-3-phosphate + CTP + H(+) = 1-octadecanoyl-2-(5Z,8Z,11Z,14Z-eicosatetraenoyl)-sn-glycero-3-cytidine-5'-diphosphate + diphosphate [RHEA:45648]
  1-octadecanoyl-2-(9Z-octadecenoyl)-sn-glycero-3-phosphate + CTP + H(+) = 1-octadecanoyl-2-(9Z-octadecenoyl)-sn-glycero-3-cytidine-5'-diphosphate + diphosphate [RHEA:45664]
  1,2-di-(9Z-octadecenoyl)-sn-glycero-3-phosphate + CTP + H(+) = 1,2-di-(9Z-octadecenoyl)-sn-glycero-3-cytidine-5'-diphosphate + diphosphate [RHEA:45676]
  1,2-di-(5Z,8Z,11Z,14Z)-eicosatetraenoyl-sn-glycero-3-phosphate + CTP + H(+) = 1,2-di-(5Z,8Z,11Z,14Z-eicosatetraenoyl)-sn-glycero-3-cytidine-5'-diphosphate + diphosphate [RHEA:45656]
  1-octadecanoyl-2-(4Z,7Z,10Z,13Z,16Z,19Z-docosahexaenoyl)-sn-glycero-3-phosphate + CTP + H(+) = 1-octadecanoyl-2-(4Z,7Z,10Z,13Z,16Z,19Z-docosahexaenoyl)-sn-glycero-3-cytidine-5'-diphosphate + diphosphate [RHEA:45668]
  1-hexadecanoyl-2-(5Z,8Z,11Z,14Z-eicosatetraenoyl)-sn-glycero-3-phosphate + CTP + H(+) = 1-hexadecanoyl-2-(5Z,8Z,11Z,14Z-eicosatetraenoyl)-sn-glycero-3-cytidine-5'-diphosphate + diphosphate [RHEA:45652]
Step 3 of 3: phosphatidate cytidylyltransferase (EC 2.7.7.41). Genes: ENSSOCG00000005332.1 (A0A8D0EZE9)
  a 1,2-diacyl-sn-glycero-3-phosphate + CTP + H(+) = a CDP-1,2-diacyl-sn-glycerol + diphosphate [RHEA:16229]
  1-octadecanoyl-2-(9Z-octadecenoyl)-sn-glycero-3-phosphate + CTP + H(+) = 1-octadecanoyl-2-(9Z-octadecenoyl)-sn-glycero-3-cytidine-5'-diphosphate + diphosphate [RHEA:45664]
  1,2-di-(9Z,12Z-octadecadienoyl)-sn-glycero-3-phosphate + CTP + H(+) = 1,2-di-(9Z,12Z-octadecadienoyl)-sn-glycero-3-cytidine-5'-diphosphate + diphosphate [RHEA:45672]
  1,2-di-(5Z,8Z,11Z,14Z)-eicosatetraenoyl-sn-glycero-3-phosphate + CTP + H(+) = 1,2-di-(5Z,8Z,11Z,14Z-eicosatetraenoyl)-sn-glycero-3-cytidine-5'-diphosphate + diphosphate [RHEA:45656]
  1-octadecanoyl-2-(9Z,12Z-octadecadienoyl)-sn-glycero-3-phosphate + CTP + H(+) = 1-octadecanoyl-2-(9Z,12Z-octadecadienoyl)-sn-glycero-3-cytidine-5'-diphosphate + diphosphate [RHEA:45660]
  1-octadecanoyl-2-(5Z,8Z,11Z,14Z-eicosatetraenoyl)-sn-glycero-3-phosphate + CTP + H(+) = 1-octadecanoyl-2-(5Z,8Z,11Z,14Z-eicosatetraenoyl)-sn-glycero-3-cytidine-5'-diphosphate + diphosphate [RHEA:45648]
  1-hexadecanoyl-2-(5Z,8Z,11Z,14Z-eicosatetraenoyl)-sn-glycero-3-phosphate + CTP + H(+) = 1-hexadecanoyl-2-(5Z,8Z,11Z,14Z-eicosatetraenoyl)-sn-glycero-3-cytidine-5'-diphosphate + diphosphate [RHEA:45652]
  1-octadecanoyl-2-(4Z,7Z,10Z,13Z,16Z,19Z-docosahexaenoyl)-sn-glycero-3-phosphate + CTP + H(+) = 1-octadecanoyl-2-(4Z,7Z,10Z,13Z,16Z,19Z-docosahexaenoyl)-sn-glycero-3-cytidine-5'-diphosphate + diphosphate [RHEA:45668]
  1,2-di-(9Z-octadecenoyl)-sn-glycero-3-phosphate + CTP + H(+) = 1,2-di-(9Z-octadecenoyl)-sn-glycero-3-cytidine-5'-diphosphate + diphosphate [RHEA:45676]
Step 3 of 3: phosphatidate cytidylyltransferase (EC 2.7.7.41). Genes: ENSSOCG00000005332.1 (A0A8D0F0A7)
  a 1,2-diacyl-sn-glycero-3-phosphate + CTP + H(+) = a CDP-1,2-diacyl-sn-glycerol + diphosphate [RHEA:16229]
  1-octadecanoyl-2-(9Z-octadecenoyl)-sn-glycero-3-phosphate + CTP + H(+) = 1-octadecanoyl-2-(9Z-octadecenoyl)-sn-glycero-3-cytidine-5'-diphosphate + diphosphate [RHEA:45664]
  1,2-di-(9Z,12Z-octadecadienoyl)-sn-glycero-3-phosphate + CTP + H(+) = 1,2-di-(9Z,12Z-octadecadienoyl)-sn-glycero-3-cytidine-5'-diphosphate + diphosphate [RHEA:45672]
  1-octadecanoyl-2-(9Z,12Z-octadecadienoyl)-sn-glycero-3-phosphate + CTP + H(+) = 1-octadecanoyl-2-(9Z,12Z-octadecadienoyl)-sn-glycero-3-cytidine-5'-diphosphate + diphosphate [RHEA:45660]
  1-octadecanoyl-2-(5Z,8Z,11Z,14Z-eicosatetraenoyl)-sn-glycero-3-phosphate + CTP + H(+) = 1-octadecanoyl-2-(5Z,8Z,11Z,14Z-eicosatetraenoyl)-sn-glycero-3-cytidine-5'-diphosphate + diphosphate [RHEA:45648]
  1,2-di-(5Z,8Z,11Z,14Z)-eicosatetraenoyl-sn-glycero-3-phosphate + CTP + H(+) = 1,2-di-(5Z,8Z,11Z,14Z-eicosatetraenoyl)-sn-glycero-3-cytidine-5'-diphosphate + diphosphate [RHEA:45656]
  1,2-di-(9Z-octadecenoyl)-sn-glycero-3-phosphate + CTP + H(+) = 1,2-di-(9Z-octadecenoyl)-sn-glycero-3-cytidine-5'-diphosphate + diphosphate [RHEA:45676]
  1-hexadecanoyl-2-(5Z,8Z,11Z,14Z-eicosatetraenoyl)-sn-glycero-3-phosphate + CTP + H(+) = 1-hexadecanoyl-2-(5Z,8Z,11Z,14Z-eicosatetraenoyl)-sn-glycero-3-cytidine-5'-diphosphate + diphosphate [RHEA:45652]
  1-octadecanoyl-2-(4Z,7Z,10Z,13Z,16Z,19Z-docosahexaenoyl)-sn-glycero-3-phosphate + CTP + H(+) = 1-octadecanoyl-2-(4Z,7Z,10Z,13Z,16Z,19Z-docosahexaenoyl)-sn-glycero-3-cytidine-5'-diphosphate + diphosphate [RHEA:45668]
Step 3 of 3: phosphatidate cytidylyltransferase (EC 2.7.7.41). Genes: ENSSOCG00000005332.1 (A0A8D0F187)
  a 1,2-diacyl-sn-glycero-3-phosphate + CTP + H(+) = a CDP-1,2-diacyl-sn-glycerol + diphosphate [RHEA:16229]
  1-octadecanoyl-2-(4Z,7Z,10Z,13Z,16Z,19Z-docosahexaenoyl)-sn-glycero-3-phosphate + CTP + H(+) = 1-octadecanoyl-2-(4Z,7Z,10Z,13Z,16Z,19Z-docosahexaenoyl)-sn-glycero-3-cytidine-5'-diphosphate + diphosphate [RHEA:45668]
  1-octadecanoyl-2-(9Z,12Z-octadecadienoyl)-sn-glycero-3-phosphate + CTP + H(+) = 1-octadecanoyl-2-(9Z,12Z-octadecadienoyl)-sn-glycero-3-cytidine-5'-diphosphate + diphosphate [RHEA:45660]
  1-octadecanoyl-2-(5Z,8Z,11Z,14Z-eicosatetraenoyl)-sn-glycero-3-phosphate + CTP + H(+) = 1-octadecanoyl-2-(5Z,8Z,11Z,14Z-eicosatetraenoyl)-sn-glycero-3-cytidine-5'-diphosphate + diphosphate [RHEA:45648]
  1-octadecanoyl-2-(9Z-octadecenoyl)-sn-glycero-3-phosphate + CTP + H(+) = 1-octadecanoyl-2-(9Z-octadecenoyl)-sn-glycero-3-cytidine-5'-diphosphate + diphosphate [RHEA:45664]
  1,2-di-(9Z,12Z-octadecadienoyl)-sn-glycero-3-phosphate + CTP + H(+) = 1,2-di-(9Z,12Z-octadecadienoyl)-sn-glycero-3-cytidine-5'-diphosphate + diphosphate [RHEA:45672]
  1-hexadecanoyl-2-(5Z,8Z,11Z,14Z-eicosatetraenoyl)-sn-glycero-3-phosphate + CTP + H(+) = 1-hexadecanoyl-2-(5Z,8Z,11Z,14Z-eicosatetraenoyl)-sn-glycero-3-cytidine-5'-diphosphate + diphosphate [RHEA:45652]
  1,2-di-(9Z-octadecenoyl)-sn-glycero-3-phosphate + CTP + H(+) = 1,2-di-(9Z-octadecenoyl)-sn-glycero-3-cytidine-5'-diphosphate + diphosphate [RHEA:45676]
  1,2-di-(5Z,8Z,11Z,14Z)-eicosatetraenoyl-sn-glycero-3-phosphate + CTP + H(+) = 1,2-di-(5Z,8Z,11Z,14Z-eicosatetraenoyl)-sn-glycero-3-cytidine-5'-diphosphate + diphosphate [RHEA:45656]
Step 3 of 3: phosphatidate cytidylyltransferase (EC 2.7.7.41). Genes: ENSSOCG00000005332.1 (A0A8D0EX23)
  a 1,2-diacyl-sn-glycero-3-phosphate + CTP + H(+) = a CDP-1,2-diacyl-sn-glycerol + diphosphate [RHEA:16229]
  1,2-di-(9Z,12Z-octadecadienoyl)-sn-glycero-3-phosphate + CTP + H(+) = 1,2-di-(9Z,12Z-octadecadienoyl)-sn-glycero-3-cytidine-5'-diphosphate + diphosphate [RHEA:45672]
  1-octadecanoyl-2-(9Z-octadecenoyl)-sn-glycero-3-phosphate + CTP + H(+) = 1-octadecanoyl-2-(9Z-octadecenoyl)-sn-glycero-3-cytidine-5'-diphosphate + diphosphate [RHEA:45664]
  1-octadecanoyl-2-(9Z,12Z-octadecadienoyl)-sn-glycero-3-phosphate + CTP + H(+) = 1-octadecanoyl-2-(9Z,12Z-octadecadienoyl)-sn-glycero-3-cytidine-5'-diphosphate + diphosphate [RHEA:45660]
  1-octadecanoyl-2-(5Z,8Z,11Z,14Z-eicosatetraenoyl)-sn-glycero-3-phosphate + CTP + H(+) = 1-octadecanoyl-2-(5Z,8Z,11Z,14Z-eicosatetraenoyl)-sn-glycero-3-cytidine-5'-diphosphate + diphosphate [RHEA:45648]
  1,2-di-(5Z,8Z,11Z,14Z)-eicosatetraenoyl-sn-glycero-3-phosphate + CTP + H(+) = 1,2-di-(5Z,8Z,11Z,14Z-eicosatetraenoyl)-sn-glycero-3-cytidine-5'-diphosphate + diphosphate [RHEA:45656]
  1-octadecanoyl-2-(4Z,7Z,10Z,13Z,16Z,19Z-docosahexaenoyl)-sn-glycero-3-phosphate + CTP + H(+) = 1-octadecanoyl-2-(4Z,7Z,10Z,13Z,16Z,19Z-docosahexaenoyl)-sn-glycero-3-cytidine-5'-diphosphate + diphosphate [RHEA:45668]
  1-hexadecanoyl-2-(5Z,8Z,11Z,14Z-eicosatetraenoyl)-sn-glycero-3-phosphate + CTP + H(+) = 1-hexadecanoyl-2-(5Z,8Z,11Z,14Z-eicosatetraenoyl)-sn-glycero-3-cytidine-5'-diphosphate + diphosphate [RHEA:45652]
  1,2-di-(9Z-octadecenoyl)-sn-glycero-3-phosphate + CTP + H(+) = 1,2-di-(9Z-octadecenoyl)-sn-glycero-3-cytidine-5'-diphosphate + diphosphate [RHEA:45676]
Step 3 of 3: phosphatidate cytidylyltransferase (EC 2.7.7.41). Genes: ENSSOCG00000000654.1 (A0A8D0EJU9)
  a 1,2-diacyl-sn-glycero-3-phosphate + CTP + H(+) = a CDP-1,2-diacyl-sn-glycerol + diphosphate [RHEA:16229]
  1,2-di-(9Z-octadecenoyl)-sn-glycero-3-phosphate + CTP + H(+) = 1,2-di-(9Z-octadecenoyl)-sn-glycero-3-cytidine-5'-diphosphate + diphosphate [RHEA:45676]
  1-octadecanoyl-2-(4Z,7Z,10Z,13Z,16Z,19Z-docosahexaenoyl)-sn-glycero-3-phosphate + CTP + H(+) = 1-octadecanoyl-2-(4Z,7Z,10Z,13Z,16Z,19Z-docosahexaenoyl)-sn-glycero-3-cytidine-5'-diphosphate + diphosphate [RHEA:45668]
  1-octadecanoyl-2-(9Z,12Z-octadecadienoyl)-sn-glycero-3-phosphate + CTP + H(+) = 1-octadecanoyl-2-(9Z,12Z-octadecadienoyl)-sn-glycero-3-cytidine-5'-diphosphate + diphosphate [RHEA:45660]
  1-octadecanoyl-2-(5Z,8Z,11Z,14Z-eicosatetraenoyl)-sn-glycero-3-phosphate + CTP + H(+) = 1-octadecanoyl-2-(5Z,8Z,11Z,14Z-eicosatetraenoyl)-sn-glycero-3-cytidine-5'-diphosphate + diphosphate [RHEA:45648]
  1,2-di-(5Z,8Z,11Z,14Z)-eicosatetraenoyl-sn-glycero-3-phosphate + CTP + H(+) = 1,2-di-(5Z,8Z,11Z,14Z-eicosatetraenoyl)-sn-glycero-3-cytidine-5'-diphosphate + diphosphate [RHEA:45656]
  1,2-di-(9Z,12Z-octadecadienoyl)-sn-glycero-3-phosphate + CTP + H(+) = 1,2-di-(9Z,12Z-octadecadienoyl)-sn-glycero-3-cytidine-5'-diphosphate + diphosphate [RHEA:45672]
  1-octadecanoyl-2-(9Z-octadecenoyl)-sn-glycero-3-phosphate + CTP + H(+) = 1-octadecanoyl-2-(9Z-octadecenoyl)-sn-glycero-3-cytidine-5'-diphosphate + diphosphate [RHEA:45664]
  1-hexadecanoyl-2-(5Z,8Z,11Z,14Z-eicosatetraenoyl)-sn-glycero-3-phosphate + CTP + H(+) = 1-hexadecanoyl-2-(5Z,8Z,11Z,14Z-eicosatetraenoyl)-sn-glycero-3-cytidine-5'-diphosphate + diphosphate [RHEA:45652]
Step 3 of 3: phosphatidate cytidylyltransferase (EC 2.7.7.41). Genes: ENSSOCG00000005332.1 (A0A8D0EYQ3)
  a 1,2-diacyl-sn-glycero-3-phosphate + CTP + H(+) = a CDP-1,2-diacyl-sn-glycerol + diphosphate [RHEA:16229]
  1,2-di-(9Z-octadecenoyl)-sn-glycero-3-phosphate + CTP + H(+) = 1,2-di-(9Z-octadecenoyl)-sn-glycero-3-cytidine-5'-diphosphate + diphosphate [RHEA:45676]
  1-octadecanoyl-2-(4Z,7Z,10Z,13Z,16Z,19Z-docosahexaenoyl)-sn-glycero-3-phosphate + CTP + H(+) = 1-octadecanoyl-2-(4Z,7Z,10Z,13Z,16Z,19Z-docosahexaenoyl)-sn-glycero-3-cytidine-5'-diphosphate + diphosphate [RHEA:45668]
  1-octadecanoyl-2-(9Z-octadecenoyl)-sn-glycero-3-phosphate + CTP + H(+) = 1-octadecanoyl-2-(9Z-octadecenoyl)-sn-glycero-3-cytidine-5'-diphosphate + diphosphate [RHEA:45664]
  1,2-di-(5Z,8Z,11Z,14Z)-eicosatetraenoyl-sn-glycero-3-phosphate + CTP + H(+) = 1,2-di-(5Z,8Z,11Z,14Z-eicosatetraenoyl)-sn-glycero-3-cytidine-5'-diphosphate + diphosphate [RHEA:45656]
  1,2-di-(9Z,12Z-octadecadienoyl)-sn-glycero-3-phosphate + CTP + H(+) = 1,2-di-(9Z,12Z-octadecadienoyl)-sn-glycero-3-cytidine-5'-diphosphate + diphosphate [RHEA:45672]
  1-octadecanoyl-2-(5Z,8Z,11Z,14Z-eicosatetraenoyl)-sn-glycero-3-phosphate + CTP + H(+) = 1-octadecanoyl-2-(5Z,8Z,11Z,14Z-eicosatetraenoyl)-sn-glycero-3-cytidine-5'-diphosphate + diphosphate [RHEA:45648]
  1-octadecanoyl-2-(9Z,12Z-octadecadienoyl)-sn-glycero-3-phosphate + CTP + H(+) = 1-octadecanoyl-2-(9Z,12Z-octadecadienoyl)-sn-glycero-3-cytidine-5'-diphosphate + diphosphate [RHEA:45660]
  1-hexadecanoyl-2-(5Z,8Z,11Z,14Z-eicosatetraenoyl)-sn-glycero-3-phosphate + CTP + H(+) = 1-hexadecanoyl-2-(5Z,8Z,11Z,14Z-eicosatetraenoyl)-sn-glycero-3-cytidine-5'-diphosphate + diphosphate [RHEA:45652]

Not placed at a step:
Other members. Genes: ENSSOCG00000011963.1 (A0A8D0FKB7)
